# Protein export - Helianthus annuus (common sunflower)
KEGG pathway han03060
Organism: Helianthus annuus (common sunflower) (Eukaryotes > Plants > Eudicots > Daisy family)
The steps and any description are KEGG's general ones. This genome's genes are matched to them by orthology.
Class: Genetic Information Processing > Folding, sorting and degradation

[Genes]
  110864732: ATPase ARSA2 [K01551; EC 7.3.2.7, 7.3.-.-]
  110894047: ATPase ARSA2 [K01551; EC 7.3.2.7, 7.3.-.-]
  110900358: ATPase ARSA2 [K01551; EC 7.3.2.7, 7.3.-.-]
  110904607: ATPase GET3B [K01551; EC 7.3.2.7, 7.3.-.-]
  110931070: ATPase ARSA2 [K01551; EC 7.3.2.7, 7.3.-.-]
  110878815: protein translocase subunit SECA2, chloroplastic [K03070; EC 7.4.2.8]
  110884410: protein translocase subunit SECA1, chloroplastic [K03070; EC 7.4.2.8]
  110877157: chloroplast processing peptidase [K03100; EC 3.4.21.89]
  110920354: thylakoidal processing peptidase 1, chloroplastic [K03100; EC 3.4.21.89]
  110928591: chloroplast processing peptidase [K03100; EC 3.4.21.89]
  110936200: probable thylakoidal processing peptidase 2, chloroplastic [K03100; EC 3.4.21.89]
  110908344: signal recognition particle subunit SRP14 [K03104]
  110873319: signal recognition particle 54 kDa protein, chloroplastic [K03106; EC 3.6.5.4]
  110910191: signal recognition particle 54 kDa protein 2 isoform X1 [K03106; EC 3.6.5.4]
  110879978: signal recognition particle subunit SRP68 [K03107]
  110938068: signal recognition particle subunit SRP72 [K03108]
  110900366: fused signal recognition particle receptor [K03110]
  110868585: protein transport protein Sec61 subunit gamma [K07342]
  110904097: protein transport protein Sec61 subunit gamma [K07342]
  110901815: luminal-binding protein 5 [K09490; EC 5.6.1.10]
  110901836: luminal-binding protein 5 [K09490; EC 5.6.1.10]
  110926376: luminal-binding protein [K09490; EC 5.6.1.10]
  110930260: luminal-binding protein 5-like [K09490; EC 5.6.1.10]
  110930261: luminal-binding protein 5 [K09490; EC 5.6.1.10]
  110868924: dnaJ protein ERDJ2A [K09540]
  110908426: dnaJ protein ERDJ2A [K09540]
  110876955: mitochondrial inner membrane protease subunit 1 isoform X2 [K09647; EC 3.4.21.-]
  110895199: mitochondrial inner membrane protease subunit 1 [K09647; EC 3.4.21.-]
  110864441: mitochondrial inner membrane protease subunit 2 [K09648; EC 3.4.21.-]
  110890670: mitochondrial inner membrane protease subunit 2 isoform X2 [K09648; EC 3.4.21.-]
  110899515: signal recognition particle receptor subunit beta [K12272]
  110898442: translocation protein SEC62 [K12275]
  110924113: translocation protein SEC62 [K12275]
  110871607: signal peptidase complex subunit 1 [K12946; EC 3.4.-.-]
  110903711: signal peptidase complex subunit 3A [K12948; EC 3.4.-.-]
  110875108: signal peptidase complex catalytic subunit SEC11C [K13280; EC 3.4.21.89]
  110882473: signal peptidase complex catalytic subunit SEC11A [K13280; EC 3.4.21.89]
  110897398: signal peptidase complex catalytic subunit SEC11A [K13280; EC 3.4.21.89]
  110915739: signal peptidase complex catalytic subunit SEC11C isoform X1 [K13280; EC 3.4.21.89]
  110941412: small glutamine-rich tetratricopeptide repeat-containing protein beta [K16365]
  110878744: uncharacterized protein LOC110878744 [K22384]
  110915528: uncharacterized protein LOC110915528 [K22384]
  110868397: Golgi to ER traffic protein 4 homolog [K23387]
  110904362: Golgi to ER traffic protein 4 homolog [K23387]
  110886109: transmembrane protein 208 homolog [K27164]
